Organism: Porphyromonas gulae. Proteins placed by automatic annotation (unreviewed entries).

Sub-pathway: isopentenyl diphosphate from 1-deoxy-D-xylulose 5-phosphate
Step 1 of 6: 1-deoxy-D-xylulose-5-phosphate reductoisomerase (EC 1.1.1.267). Genes: dxr (HR15_03440, A0A0A2FQH5)
  2-C-methyl-D-erythritol 4-phosphate + NADP(+) = 1-deoxy-D-xylulose 5-phosphate + NADPH + H(+) [RHEA:13717]
Step 2 of 6: 2-C-methyl-D-erythritol 4-phosphate cytidylyltransferase (EC 2.7.7.60). Genes: ispD (HR15_08040, A0A0A2F8K0)
  2-C-methyl-D-erythritol 4-phosphate + CTP + H(+) = 4-CDP-2-C-methyl-D-erythritol + diphosphate [RHEA:13429]
Step 3 of 6: 4-(cytidine 5'-diphospho)-2-C-methyl-D-erythritol kinase (EC 2.7.1.148). Genes: ispE (HR15_07035, A0A0A2F7X5)
  4-CDP-2-C-methyl-D-erythritol + ATP = 4-CDP-2-C-methyl-D-erythritol 2-phosphate + ADP + H(+) [RHEA:18437]
Step 4 of 6: 2-C-methyl-D-erythritol 2,4-cyclodiphosphate synthase (EC 4.6.1.12). Genes: ispF (HR15_05650, A0A0A2DRI3)
  4-CDP-2-C-methyl-D-erythritol 2-phosphate = 2-C-methyl-D-erythritol 2,4-cyclic diphosphate + CMP [RHEA:23864]
Step 5 of 6: (E)-4-hydroxy-3-methylbut-2-enyl-diphosphate synthase (flavodoxin) (EC 1.17.7.3). Genes: ispG (HR15_06960, A0A0A2FAI4)
  (2E)-4-hydroxy-3-methylbut-2-enyl diphosphate + oxidized [flavodoxin] + H2O + 2 H(+) = 2-C-methyl-D-erythritol 2,4-cyclic diphosphate + reduced [flavodoxin] [RHEA:43604]
Step 6 of 6: 4-hydroxy-3-methylbut-2-enyl diphosphate reductase (EC 1.17.7.4). Genes: ispH (HR15_04175, A0A099WX69)
  dimethylallyl diphosphate + 2 oxidized [2Fe-2S]-[ferredoxin] + H2O = (2E)-4-hydroxy-3-methylbut-2-enyl diphosphate + 2 reduced [2Fe-2S]-[ferredoxin] + 2 H(+) [RHEA:24825]
  isopentenyl diphosphate + 2 oxidized [2Fe-2S]-[ferredoxin] + H2O = (2E)-4-hydroxy-3-methylbut-2-enyl diphosphate + 2 reduced [2Fe-2S]-[ferredoxin] + 2 H(+) [RHEA:24488]

Pathway: isopentenyl diphosphate biosynthesis via DXP pathway (isoprenoid biosynthesis) in Porphyromonas gulae.
